Organism: Roseiflexus RS-1, genome GCF_000016665.1 (Chloroflexota); 8 of 10 orthologous groups of one pathway present.

- ThrA, Homoserine dehydrogenase (COG0460; EC 1.1.1.3): ROSERS_RS10205 (WP_011956704.1, 353 aa), ROSERS_RS15355 (WP_011957695.1, 353 aa)
- MetC, Cystathionine gamma-synthase (COG0626; EC 2.5.1.48): ROSERS_RS05430 (WP_011955817.1, 380 aa), ROSERS_RS20805 (WP_011958721.1, 424 aa), ROSERS_RS22990 (WP_011959141.1, 409 aa)
- MET2, Homoserine O-acetyltransferase (COG2021; EC 2.3.1.31): ROSERS_RS09110 (WP_011956496.1, 381 aa)
- MET17, O-acetylhomoserine sulfhydrylase (COG2873; EC 2.5.1.49): ROSERS_RS09105 (WP_011956495.1, 428 aa)
- MetE, Methionine synthase II (cobalamin-independent) (COG0620; EC 2.1.1.14): ROSERS_RS12995 (WP_011957237.1, 340 aa)
- MetH1, Methionine synthase I (cobalamin-dependent), methyltransferase domain (COG0646; EC 2.1.1.13): ROSERS_RS00325 (WP_041334485.1, 1210 aa)
- MetH2, Methionine synthase I, cobalamin-binding domain (COG1410; EC 2.1.1.13): ROSERS_RS00325 (WP_041334485.1, 1210 aa)
- MetK, S-adenosylmethionine synthetase (COG0192; EC 2.5.1.6): ROSERS_RS02500 (WP_011955270.1, 405 aa), ROSERS_RS04765 (WP_011955681.1, 396 aa)
Not found in this genome: MetA (COG1897), MetK2 (COG1812)

Pathway or system: Methionine biosynthesis.
